Protoheme biosynthesis in Salicibibacter kimchii

Class: Porphyrin-containing compound metabolism. Proteins placed by automatic annotation (unreviewed entries).

Member: coproporphyrinogen III oxidase (coproporphyrin-forming) (EC 1.3.3.15). Genes: hemG (DT065_18340, A0A345C3F6)
  coproporphyrinogen III + 3 O2 = coproporphyrin III + 3 H2O2 [RHEA:43436]
Member: coproporphyrin ferrochelatase (EC 4.99.1.9). Genes: hemH (DT065_18335, A0A345C3F5)
  Fe-coproporphyrin III + 2 H(+) = coproporphyrin III + Fe(2+) [RHEA:49572]
